Organism: Oryza brachyantha
Source: MapMan bin assignment (PLAZA 5.0)

Subgroup 1 (7):
LOC102705112, LOC102702788, OB05G35510, LOC102701054, LOC102715267, LOC102705901, LOC102721770

Subgroup 2 (6):
- LOC102703721 (casein kinase 1-like protein HD16)
- LOC102714869 (casein kinase 1-like protein HD16)
- LOC102717146 (casein kinase 1-like protein HD16)
- LOC102719500 (casein kinase 1-like protein HD16)
- OB01G39510
- OB05G15920

MapMan bin: Protein modification > phosphorylation > CK protein kinase superfamily
Identifier: 18.4.4
Parent bin: Protein modification > phosphorylation
Child terms with annotated genes: Protein modification > phosphorylation > CK protein kinase superfamily > protein kinase (CKL) (7); Protein modification > phosphorylation > CK protein kinase superfamily > protein kinase (MLK) (6)
